EMBL GEMs Bacillus humi DSM 16318: Phosphate and sulfur
Organism: Bacillus humi DSM 16318
8 reactions and 2 genes.
The model file names no subsystems; reactions are grouped by the subsystem or pathway that their identifiers have in BiGG, VMH, KEGG or MetaCyc, so a group may be only a fragment of its pathway.

1. FMN dependent monooxygenase  ethanesulfonate
   O2 + Ethanesulfonate + Flavin mononucleotide reduced -> Acetaldehyde + FMN + H+ + H2O + Sulfite  (cytosol)
   Genes: WP_057999540.1

2. Sulfite reductase  NADPH2, EC 1.8.1.2
   4 H+ + 3 Nicotinamide adenine dinucleotide phosphate - reduced + Sulfite -> 3 H2O + Hydrogen sulfide + 3 Nicotinamide adenine dinucleotide phosphate  (cytosol)
   Genes: WP_083497433.1

3. FmnRD dependent monooxygenase  methanesulfonate
   Methanesulfonate + O2 + Flavin mononucleotide reduced -> Formaldehyde + FMN + H+ + H2O + Sulfite  (cytosol)
   Genes: WP_057999540.1

4. FMN dependent monooxygenase  butanesulfonate
   O2 + Butanesulfonate + Flavin mononucleotide reduced -> Butanal + FMN + H+ + H2O + Sulfite  (cytosol)
   Genes: WP_057999540.1

5. FMN dependent monooxygenase  hexanesulfonate
   O2 + Flavin mononucleotide reduced + Hexanesulfonate -> FMN + H+ + H2O + Sulfite + Hexanal  (cytosol)
   Genes: WP_057999540.1

6. FMN dependent monooxygenase  taurine
   O2 + Taurine + Flavin mononucleotide reduced -> FMN + H+ + H2O + Sulfite + Aminoacetaldehyde  (cytosol)
   Genes: WP_057999540.1

7. FMN dependent monooxygenase  sulfoacetate
   O2 + Flavin mononucleotide reduced + Sulfoacetate -> FMN + Glyoxylate + H+ + H2O + Sulfite  (cytosol)
   Genes: WP_057999540.1

8. FMN dependent monooxygenase  isethionate
   O2 + Flavin mononucleotide reduced + Isethionate -> FMN + Glycolaldehyde + H+ + H2O + Sulfite  (cytosol)
   Genes: WP_057999540.1

Genes: WP_057999540.1, WP_083497433.1